Organism: Cicer arietinum. Proteins placed by automatic annotation (unreviewed entries).

Sub-pathway: L-histidine from 5-phospho-alpha-D-ribose 1-diphosphate
Step 1 of 9: ATP phosphoribosyltransferase (EC 2.4.2.17). Genes: LOC101505466 (A0A1S2X9A1)
  1-(5-phospho-beta-D-ribosyl)-ATP + diphosphate = 5-phospho-alpha-D-ribose 1-diphosphate + ATP [RHEA:18473]
Step 3 of 9: phosphoribosyl-AMP cyclohydrolase (EC 3.5.4.19); phosphoribosyl-ATP diphosphatase (EC 3.6.1.31). Genes: LOC101489383 (A0A1S2XQV1)
  1-(5-phospho-beta-D-ribosyl)-5'-AMP + H2O = 1-(5-phospho-beta-D-ribosyl)-5-[(5-phospho-beta-D-ribosylamino)methylideneamino]imidazole-4-carboxamide [RHEA:20049]
  1-(5-phospho-beta-D-ribosyl)-ATP + H2O = 1-(5-phospho-beta-D-ribosyl)-5'-AMP + diphosphate + H(+) [RHEA:22828]
Step 4 of 9: 1-(5-phosphoribosyl)-5-[(5-phosphoribosylamino)methylideneamino]imidazole-4-carboxamide isomerase (EC 5.3.1.16). Genes: LOC101490634 (A0A1S2XCJ2)
  1-(5-phospho-beta-D-ribosyl)-5-[(5-phospho-beta-D-ribosylamino)methylideneamino]imidazole-4-carboxamide = 5-[(5-phospho-1-deoxy-D-ribulos-1-ylimino)methylamino]-1-(5-phospho-beta-D-ribosyl)imidazole-4-carboxamide [RHEA:15469]
Step 5 of 9: imidazole glycerol-phosphate synthase (EC 4.3.2.10); glutaminase (EC 3.5.1.2). Genes: LOC101495130 (A0A1S2Y6C9)
  5-[(5-phospho-1-deoxy-D-ribulos-1-ylimino)methylamino]-1-(5-phospho-beta-D-ribosyl)imidazole-4-carboxamide + L-glutamine = D-erythro-1-(imidazol-4-yl)glycerol 3-phosphate + 5-amino-1-(5-phospho-beta-D-ribosyl)imidazole-4-carboxamide + L-glutamate + H(+) [RHEA:24793]
  L-glutamine + H2O = L-glutamate + NH4(+) [RHEA:15889]
Step 6 of 9: imidazoleglycerol-phosphate dehydratase (EC 4.2.1.19). Genes: LOC101490383 (A0A1S2XZ09), LOC101511106 (A0A1S2Z2L5)
  D-erythro-1-(imidazol-4-yl)glycerol 3-phosphate = 3-(imidazol-4-yl)-2-oxopropyl phosphate + H2O [RHEA:11040]
Step 8 of 9: histidinol-phosphatase (EC 3.1.3.15). Genes: LOC101502853 (A0A1S2XV54)
  L-histidinol phosphate + H2O = L-histidinol + phosphate [RHEA:14465]
Step 9 of 9: histidinol dehydrogenase (EC 1.1.1.23). Genes: LOC101502271 (A0A1S2XAT1)
  L-histidinol + 2 NAD(+) + H2O = L-histidine + 2 NADH + 3 H(+) [RHEA:20641]

Pathway: L-histidine biosynthesis (amino-acid biosynthesis) in Cicer arietinum.
